Clusters of the STRING functional association network
Organism: Nocardia seriolae

Mixed, incl. GMC oxidoreductase, and Negative regulation of growth: APA98763.1, APA98764.1, fao3, APA98766.1, APA98767.1
Mixed, incl. Glycosyltransferase like family 2, and Phosphatidylglycerol lysyltransferase, C-terminal: APA94995.1, APA96903.1, APA97592.1, APA99507.1, APB01849.1
Mixed, incl. Regulation of cell division, and Cutinase/acetylxylan esterase: APA99851.1, APA99852.1, APA99853.1, APA99854.1, APA99855.1
Mostly uncharacterized, incl. Endomembrane system, and MalT-like TPR region: APA95161.1, APA95915.1, APA97191.1, APA97192.1, APA97193.1, aacA, APA99303.1, APA99304.1, APA99306.1, APA99307.1, APA99308.1, APA99309.1, APA99864.1, APA99865.1
Mixed, incl. Domain of unknown function (DUF305), and Quinoprotein amine dehydrogenase, beta chain-like: APA99303.1, APA99304.1, APA99306.1, APA99307.1, APA99308.1, APA99309.1
Branched-chain amino acid biosynthesis: leuA, APA97299.1, ilvD, APA99729.1, ilvD-2
Mixed, incl. Endomembrane system, and MalT-like TPR region: APA95161.1, APA95915.1, APA97191.1, APA97192.1, APA97193.1, aacA
Mce/MlaD, and Permease MlaE: APA94132.1, APA94133.1, APA94134.1, APA94135.1, APA94136.1, APA94137.1, APA94138.1, APA94139.1, APA94140.1, APA94141.1, APA94142.1, APA94657.1, APA94658.1, APA94659.1, APA94660.1, APA94661.1, APA94662.1, APA94663.1, APA94664.1, APA95391.1, APA95392.1, APA95393.1, APA95394.1, APA95395.1, APA95396.1, APA95397.1, APA95398.1, APA95399.1, APA95400.1, APA97741.1, APA97742.1, APA97743.1, APA97744.1, APA97745.1, APA97746.1, APA97747.1, APA97748.1, APA97749.1, APA98058.1, APA99818.1, APA99819.1, APA99820.1, APA99821.1, APA99822.1, APA99823.1, APA99824.1, APA99825.1, APB01150.1, APB01151.1, APB01152.1, APB01153.1, APB01154.1, APB01155.1, APB01156.1, APB01157.1, APB01158.1
Mce/MlaD, and Permease MlaE: APA94132.1, APA94133.1, APA94134.1, APA94135.1, APA94136.1, APA94137.1, APA94138.1, APA94139.1, APA94140.1, APA94141.1, APA94142.1, APA94657.1, APA94658.1, APA94659.1, APA94660.1, APA94661.1, APA94662.1, APA94663.1, APA94664.1, APA95391.1, APA95392.1, APA95393.1, APA95394.1, APA95395.1, APA95396.1, APA95397.1, APA95398.1, APA95399.1, APA95400.1, APA97741.1, APA97742.1, APA97743.1, APA97744.1, APA97745.1, APA97746.1, APA97747.1, APA97748.1, APA97749.1, APA98058.1, APA99818.1, APA99819.1, APA99820.1, APA99821.1, APA99822.1, APA99823.1, APA99824.1, APA99825.1
Mce/MlaD, and Permease MlaE: APA94132.1, APA94133.1, APA94134.1, APA94135.1, APA94136.1, APA94137.1, APA94138.1, APA94139.1, APA94140.1, APA94141.1, APA94142.1, APA94657.1, APA94658.1, APA94659.1, APA94660.1, APA94661.1, APA94662.1, APA94663.1, APA94664.1, APA95391.1, APA95392.1, APA95393.1, APA95394.1, APA95395.1, APA95396.1, APA95397.1, APA95398.1, APA95399.1, APA95400.1, APA98058.1, APA99818.1, APA99819.1, APA99820.1, APA99821.1, APA99822.1, APA99823.1, APA99824.1, APA99825.1
Mce/MlaD, and Permease MlaE: APA94657.1, APA94658.1, APA94659.1, APA94660.1, APA94661.1, APA94662.1, APA94663.1, APA94664.1, APA95391.1, APA95392.1, APA95393.1, APA95394.1, APA95395.1, APA95396.1, APA95397.1, APA95398.1, APA95399.1, APA95400.1, APA98058.1, APA99818.1, APA99819.1, APA99820.1, APA99821.1, APA99822.1, APA99823.1, APA99824.1, APA99825.1
Mce/MlaD, and Permease MlaE: APA94657.1, APA94658.1, APA94659.1, APA94660.1, APA94661.1, APA94662.1, APA94663.1, APA94664.1, APA98058.1, APA99818.1, APA99819.1, APA99820.1, APA99821.1, APA99822.1, APA99823.1, APA99824.1, APA99825.1
Cholesterol uptake porter CUP1 of Mce4, putative, and Virulence factor Mce protein: APA94657.1, APA94658.1, APA94660.1, APA94661.1, APA94662.1
Mce/MlaD: APA99818.1, APA99819.1, APA99820.1, APA99821.1, APA99822.1
Cholesterol uptake porter CUP1 of Mce4, putative, and Phospholipid transport: APA95391.1, APA95393.1, APA95394.1, APA95395.1, APA95397.1, APA95398.1
Virulence factor Mce protein, and Permease MlaE: APA94132.1, APA94133.1, APA94134.1, APA94135.1, APA94136.1, APA94137.1, APA94138.1, APA94139.1, APA94140.1, APA94141.1, APA94142.1
Virulence factor Mce protein, and Permease MlaE: APA94134.1, APA94136.1, APA94138.1, APA94140.1, APA94141.1, APA94142.1
Mce/MlaD, and Permease MlaE: APA97742.1, APA97743.1, APA97744.1, APA97745.1, APA97746.1, APA97748.1, APA97749.1
Citrate cycle (TCA cycle), and Aldehyde dehydrogenase, glutamic acid active site: mqo, gabD, APA94613.1, sdhA, sdhB, APA95568.1, sucC, mtkB, APA95815.1, APA95816.1, APA95817.1, aspA, nadB, APA96985.1, gabT, APA98651.1, APA98946.1, acnA, fumA, mdh, mqo-2, gltA, APB00855.1, APB00856.1, APB00857.1, sdhC, APB01369.1, APB01370.1, APB01371.1, idh1, APB01796.1, APB01799.1
Mce/MlaD: APB01151.1, APB01152.1, APB01153.1, APB01155.1, APB01157.1
MlaD protein, and Permease MlaE: APA99461.1, APA99462.1, APA99463.1, APA99464.1, APA99465.1, APA99466.1, APA99467.1, APA99468.1
Tricarboxylic acid cycle, and Citrate synthase: mqo, APA95568.1, aspA, APA98651.1, APA98946.1, acnA, fumA, mdh, mqo-2, gltA, idh1, APB01796.1, APB01799.1
Virulence factor Mce protein, and Permease MlaE: APA98471.1, APA98472.1, APA98473.1, APA98474.1, APA98475.1, APA98476.1, APA98477.1, APA98478.1, APA98479.1, APA98480.1, APA98481.1
Virulence factor Mce protein, and Permease MlaE: APA98472.1, APA98475.1, APA98476.1, APA98478.1, APA98479.1
Mixed, incl. Flavodoxin, conserved site, and P-aminobenzoate N-oxygenase AurF: APB00247.1, APB00248.1, APB00249.1, APB00250.1, APB00251.1, APB00252.1
Mixed, incl. Tetracyclin repressor C-terminal, Actinobacteria, and Beta-lactamase superfamily domain: APA97144.1, APA97145.1, APA97146.1, APA97148.1, APA97149.1
Tricarboxylic acid cycle: aspA, APA98946.1, fumA, mdh, APB01799.1
Mostly uncharacterized, incl. Ppx/GppA phosphatase, and CarD-like/TRCF domain: APA95732.1, APA95733.1, APA95736.1, APA95737.1, mfd, rdgB, APA95755.1, lysA, APA95758.1, asnO, APA95760.1, APA95762.1, APA95763.1, APA95764.1, APA95765.1
Mixed, incl. Ppx/GppA phosphatase, and Transglycosylase SLT domain 2: APA95760.1, APA95762.1, APA95763.1, APA95764.1, APA95765.1
Mixed, incl. CarD-like/TRCF domain, and dGTP catabolic process: APA95732.1, APA95733.1, APA95736.1, APA95737.1, mfd, rdgB
Mixed, incl. Photosystem II repair, and HDIG domain: APA96961.1, APA96962.1, APA96963.1, APA96964.1, APA96965.1, APA99226.1, APA99227.1, APA99228.1, APA99229.1, APA99230.1, APB00970.1, APB00971.1, APB00972.1, APB00974.1, APB00975.1, APB01424.1, APB01425.1
Mixed, incl. Photosystem II repair, and 2-amino-3-carboxymuconate-6-semialdehyde decarboxylase: APA99226.1, APA99227.1, APA99228.1, APA99229.1, APA99230.1, APB00970.1, APB00971.1, APB00972.1, APB00974.1, APB00975.1, APB01424.1, APB01425.1
Mixed, incl. 2-amino-3-carboxymuconate-6-semialdehyde decarboxylase, and Prohibitin homologues: APA99226.1, APA99227.1, APA99228.1, APA99229.1, APA99230.1
Mixed, incl. Photosystem II repair, and HNH endonuclease: APB00970.1, APB00971.1, APB00972.1, APB00974.1, APB00975.1
Mixed, incl. HDIG domain, and Photosystem II repair: APA96961.1, APA96962.1, APA96963.1, APA96964.1, APA96965.1
Mostly uncharacterized, incl. ABC1 atypical kinase-like domain, and Peptidase family M48: APA94228.1, galE, APA94231.1, APA94233.1, iolE, APA94236.1, APA94237.1, APA94238.1, APA94239.1, APA94240.1, APA94241.1, APA94388.1, APA94389.1, APA94390.1, gloB, APA94480.1, APA94481.1, arsA, APA94483.1, APA95138.1, APA95158.1, APA96087.1, APA96260.1, APA96261.1, APA96262.1, APA96264.1, APA97651.1, APA98220.1, APA98221.1, APA98222.1, APA98690.1, APA98691.1, APA99129.1, APA99156.1, APA99288.1, APA99292.1, APA99293.1, APA99295.1, APA99484.1, APA99485.1, APA99634.1, APA99687.1, APB00074.1, APB00076.1, pfpI, tyw1, APB00110.1, APB00283.1, APB00284.1, APB00455.1, APB00957.1
Mixed, incl. ADCK3-like domain, and Phosphate acyltransferases: APA94228.1, galE, APA94388.1, APA94389.1, APA94390.1, gloB, APA94480.1, APA94481.1, arsA, APA94483.1, APA95138.1, APA95158.1, APA96087.1, APA96260.1, APA96261.1, APA96262.1, APA96264.1, APA97651.1, APA99129.1, APA99156.1, APA99687.1, APB00074.1, APB00076.1, pfpI, tyw1, APB00110.1, APB00957.1
Mixed, incl. Phosphate acyltransferases, and Cysteine-rich domain: APA94228.1, galE, gloB, APA94480.1, APA94481.1, arsA, APA94483.1, APA95138.1, APA95158.1, APA96087.1, APA96260.1, APA96261.1, APA96262.1, APA96264.1, APA97651.1, APA99129.1, APA99156.1, APA99687.1, APB00110.1, APB00957.1
Mixed, incl. Phosphate acyltransferases, and Cysteine-rich domain: APA94228.1, galE, gloB, APA94480.1, APA94481.1, arsA, APA94483.1, APA95138.1, APA95158.1, APA96087.1, APA99129.1, APA99156.1, APA99687.1, APB00110.1, APB00957.1
Anion-transporting ATPase, and RutC-like superfamily: gloB, APA94480.1, APA94481.1, arsA, APA94483.1
